A KEGG organism pathway
Organism: Alkalihalophilus pseudofirmus (Prokaryotes > Bacteria > Bacilli > Alkalihalophilus)
Genes are placed on KEGG's reference pathway by orthology. The organism may not use every step.

## Reaction sequence 1
1. D-Fructose 6-phosphate => D-Glucosamine 6-phosphate. L-Glutamine + D-Fructose 6-phosphate <=> L-Glutamate + D-Glucosamine 6-phosphate (R00768, EC 2.6.1.16). Catalysed by glutamine---fructose-6-phosphate transaminase (isomerizing): glmS (BpOF4_08825).
2. D-Glucosamine 6-phosphate <=> alpha-D-Glucosamine 1-phosphate. alpha-D-Glucosamine 1-phosphate <=> D-Glucosamine 6-phosphate (R02060, EC 5.4.2.10). Catalysed by phosphoglucosamine mutase: glmM (BpOF4_08820).
3. alpha-D-Glucosamine 1-phosphate => N-Acetyl-alpha-D-glucosamine 1-phosphate. Acetyl-CoA + alpha-D-Glucosamine 1-phosphate <=> CoA + N-Acetyl-alpha-D-glucosamine 1-phosphate (R05332, EC 2.3.1.157). Catalysed by bifunctional UDP-N-acetylglucosamine pyrophosphorylase / glucosamine-1-phosphate N-acetyltransferase: glmU (BpOF4_08220).
4. N-Acetyl-alpha-D-glucosamine 1-phosphate => UDP-N-acetyl-alpha-D-glucosamine. UTP + N-Acetyl-alpha-D-glucosamine 1-phosphate <=> Diphosphate + UDP-N-acetyl-alpha-D-glucosamine (R00416, EC 2.7.7.23). Catalysed by bifunctional UDP-N-acetylglucosamine pyrophosphorylase / glucosamine-1-phosphate N-acetyltransferase: glmU.
5. UDP-N-acetyl-alpha-D-glucosamine => UDP-N-acetyl-3-(1-carboxyvinyl)-D-glucosamine. Phosphoenolpyruvate + UDP-N-acetyl-alpha-D-glucosamine <=> UDP-N-acetyl-3-(1-carboxyvinyl)-D-glucosamine + Orthophosphate (R00660, EC 2.5.1.7). Catalysed by UDP-N-acetylglucosamine 1-carboxyvinyltransferase: murAA (BpOF4_06830), BpOF4_07000.
6. UDP-N-acetyl-3-(1-carboxyvinyl)-D-glucosamine => UDP-N-acetylmuramate. UDP-N-acetylmuramate + NAD+ <=> UDP-N-acetyl-3-(1-carboxyvinyl)-D-glucosamine + NADH + H+ (R03191, EC 1.3.1.98). Catalysed by UDP-N-acetylmuramate dehydrogenase: murB (BpOF4_00670). Alternatively: UDP-N-acetylmuramate + NADP+ <=> UDP-N-acetyl-3-(1-carboxyvinyl)-D-glucosamine + NADPH + H+ (R03192, EC 1.3.1.98). Catalysed by UDP-N-acetylmuramate dehydrogenase: murB.

## Reaction sequence 2
1. alpha-D-Glucose => alpha-D-Glucose 6-phosphate. ATP + alpha-D-Glucose <=> ADP + alpha-D-Glucose 6-phosphate (R01786, EC 2.7.1.2). Catalysed by glucokinase: glcK (BpOF4_14010).
2. alpha-D-Glucose 6-phosphate <=> D-Glucose 1-phosphate. D-Glucose 1-phosphate <=> alpha-D-Glucose 6-phosphate (R00959, EC 5.4.2.2). Catalysed by phosphoglucomutase: pgcA (BpOF4_11205).
3. D-Glucose 1-phosphate <=> UDP-glucose. UTP + D-Glucose 1-phosphate <=> Diphosphate + UDP-glucose (R00289, EC 2.7.7.9). Catalysed by UTP--glucose-1-phosphate uridylyltransferase: gtaB (BpOF4_06590).

## Reaction sequence 3
1. UDP-glucose => UDP-glucuronate. UDP-glucose + H2O + 2 NAD+ <=> UDP-glucuronate + 2 NADH + 2 H+ (R00286, EC 1.1.1.22). Catalysed by UDPglucose 6-dehydrogenase: ugd (BpOF4_06530).
2. UDP-glucuronate <=> UDP-D-galacturonate (R01385, EC 5.1.3.6). Catalysed by UDP-glucuronate 4-epimerase: BpOF4_06525.

## Reaction sequence 4 (genes listed for only part of it)
1. D-Mannose => D-Mannose 6-phosphate. Reaction R01326. No gene is listed for this step.
2. D-Mannose 6-phosphate <=> D-Mannose 1-phosphate (R01818, EC 5.4.2.8). Catalysed by mannose-1-phosphate guanylyltransferase / phosphomannomutase: BpOF4_13930.
3. D-Mannose 1-phosphate <=> GDP-mannose. GTP + D-Mannose 1-phosphate <=> Diphosphate + GDP-mannose (R00885, EC 2.7.7.13). Catalysed by mannose-1-phosphate guanylyltransferase / phosphomannomutase: BpOF4_13930.

## Further reactions
* D-Glucosamine 6-phosphate => D-Fructose 6-phosphate. D-Glucosamine 6-phosphate + H2O <=> D-Fructose 6-phosphate + Ammonia (R00765, EC 3.5.99.6). Catalysed by glucosamine-6-phosphate deaminase: BpOF4_18360.
* UDP-N-acetyl-alpha-D-glucosamine <=> UDP-N-acetyl-D-mannosamine (R00420, EC 5.1.3.14). Catalysed by UDP-N-acetylglucosamine 2-epimerase (non-hydrolysing): mnaA (BpOF4_06555), mna (BpOF4_06900).
* N-Acetyl-D-glucosamine 6-phosphate => D-Glucosamine 6-phosphate. N-Acetyl-D-glucosamine 6-phosphate + H2O <=> D-Glucosamine 6-phosphate + Acetate (R02059, EC 3.5.1.25). Catalysed by N-acetylglucosamine-6-phosphate deacetylase: BpOF4_18365.
* N-Acetyl-D-glucosamine => N-Acetyl-D-glucosamine 6-phosphate. Protein N(pi)-phospho-L-histidine + N-Acetyl-D-glucosamine <=> Protein histidine + N-Acetyl-D-glucosamine 6-phosphate (R05199, EC 2.7.1.193). Catalysed by sugar PTS system EIIA component: ypqE (BpOF4_14615); N-acetylglucosamine PTS system EIICBA or EIICB component: BpOF4_18370.
* Chitobiose => N-Acetyl-D-glucosamine. Chitobiose + H2O <=> 2 N-Acetyl-D-glucosamine (R00022, EC 3.2.1.52). Catalysed by beta-N-acetylhexosaminidase: nagZ (BpOF4_17905).
* N-Acetylmuramic acid 6-phosphate <=> N-Acetyl-D-glucosamine 6-phosphate. (R)-Lactate + N-Acetyl-D-glucosamine 6-phosphate <=> N-Acetylmuramic acid 6-phosphate + H2O (R08555, EC 4.2.1.126). Catalysed by N-acetylmuramic acid 6-phosphate etherase: murQ (BpOF4_17920).
* N-Acetylmuramate => N-Acetylmuramic acid 6-phosphate. N-Acetylmuramate + Protein N(pi)-phospho-L-histidine <=> N-Acetylmuramic acid 6-phosphate + Protein histidine (R08559, EC 2.7.1.192). Catalysed by sugar PTS system EIIA component: ypqE.
* alpha-D-Glucose 6-phosphate <=> beta-D-Fructose 6-phosphate (R02740, EC 5.3.1.9). Catalysed by glucose-6-phosphate isomerase: pgi (BpOF4_04585).
* alpha-D-Glucose 6-phosphate <=> D-Fructose 6-phosphate (R13199, EC 5.3.1.9). Catalysed by glucose-6-phosphate isomerase: pgi.
* D-Glucose 1-phosphate <=> ADP-glucose. ATP + D-Glucose 1-phosphate <=> Diphosphate + ADP-glucose (R00948, EC 2.7.7.27). Catalysed by glucose-1-phosphate adenylyltransferase: glgD (BpOF4_11170), glgC (BpOF4_11175).
* D-Fructose => D-Fructose 6-phosphate. ATP + D-Fructose <=> ADP + D-Fructose 6-phosphate (R00760, EC 2.7.1.4). Catalysed by fructokinase: pfkB (BpOF4_14625).
* D-Glucose => alpha-D-Glucose 6-phosphate. Protein N(pi)-phospho-L-histidine + D-Glucose <=> Protein histidine + alpha-D-Glucose 6-phosphate (R02738, EC 2.7.1.199). Catalysed by sugar PTS system EIIA component: ypqE; glucose PTS system EIICBA or EIICB component: ptsG (BpOF4_10450), celF (BpOF4_12810).

This pathway is Amino sugar and nucleotide sugar metabolism - Alkalihalophilus pseudofirmus.
KEGG pathway bpf00520
Class: Metabolism > Glycan biosynthesis and metabolism

## Modules complete in this genome
* UDP-Glc biosynthesis, Glc => UDP-Glc (M00549)
* UDP-GlcNAc biosynthesis, prokaryotes, Fru-6P => UDP-GlcNAc (M00909)
* UDP-MurNAc biosynthesis, Fru-6P => UDP-MurNAc (M00995)
* UDP-GlcA/GalA biosynthesis, UDP-Glc => UDP-GlcA => UDP-GalA (M00999)
